D-ribose degradation in Roseateles aquatilis

Class: Carbohydrate metabolism. Proteins placed by automatic annotation (unreviewed entries).

Sub-pathway: D-ribose 5-phosphate from beta-D-ribopyranose
Step 2 of 2: ribokinase (EC 2.7.1.15). Genes: rbsK (CDN99_11635, A0A246JDT5), rbsK (CDN99_11260, A0A246JE17)
  D-ribose + ATP = D-ribose 5-phosphate + ADP + H(+) [RHEA:13697]
